Organism: Pseudomonas oryzae. Proteins placed by automatic annotation (unreviewed entries).

Sub-pathway: 7,8-dihydroneopterin triphosphate from GTP
Step 1 of 1: GTP cyclohydrolase I (EC 3.5.4.16). Genes: folE (SAMN05216221_1250, A0A1H1Q6D4), folE (SAMN05216221_1865, A0A1H1SDE3), folE (SAMN05216221_2750, A0A1H1VFA2)
  GTP + H2O = 7,8-dihydroneopterin 3'-triphosphate + formate + H(+) [RHEA:17473]

Pathway: 7,8-dihydroneopterin triphosphate biosynthesis (cofactor biosynthesis) in Pseudomonas oryzae.
